Urea degradation in Ruegeria profundi

Class: Nitrogen metabolism. Proteins placed by automatic annotation (unreviewed entries).

Sub-pathway: CO(2) and NH(3) from urea (urease route)
Step 1 of 1: urease (EC 3.5.1.5). Genes: ureC (AVO44_16850, A0A0X3TP96), ureB (AVO44_16845, A0A0X3TPD9), ureA (AVO44_16840, A0A0X3TPE1)
  urea + 2 H2O + H(+) = hydrogencarbonate + 2 NH4(+) [RHEA:20557]
